Energy Metabolism in Mycobacterium obuense DSM 44075
Subsystem of EMBL GEMs Mycobacterium obuense DSM 44075, a genome-scale metabolic model of Mycobacterium obuense DSM 44075. It holds 3 reactions and 3 genes.
The model file names no subsystems; reactions are grouped by the subsystem or pathway that their identifiers have in BiGG, VMH, KEGG or MetaCyc, so a group may be only a fragment of its pathway.

1. Succinate dehydrogenase cytochrome b (SUCD3)
   FADH2 + Ubiquinone => FAD + Ubiquinol  (cytosol)
   Genes: WP_048424621.1

2. Rubredoxin oxidoreductase (RDXR)
   NADH + 2 Rubredoxin oxidized => H+ + NAD+ + 2 Rubredoxin reduced  (cytosol)
   Genes: WP_046364164.1 and WP_048424136.1

3. Rubredoxin oxygen reductase (ROO)
   4 H+ + O2 + 4 Rubredoxin reduced => 2 H2O + 4 Rubredoxin oxidized  (cytosol)